Organism: Planoprotostelium fungivorum. Proteins placed by automatic annotation (unreviewed entries).

Sub-pathway: L-glutamate from 2-oxoglutarate and L-glutamine (NAD(+) route)
Step 1 of 1: glutamate synthase (NADH) (EC 1.4.1.14). Genes: PROFUN_08571 (A0A2P6N1S5)
  2 L-glutamate + NAD(+) = L-glutamine + 2-oxoglutarate + NADH + H(+) [RHEA:13753]

Pathway: L-glutamate biosynthesis via GLT pathway (amino-acid biosynthesis) in Planoprotostelium fungivorum.
